7,8-dihydroneopterin triphosphate biosynthesis in Pararcticibacter amylolyticus

Class: Cofactor biosynthesis. Proteins placed by automatic annotation (unreviewed entries).

Sub-pathway: 7,8-dihydroneopterin triphosphate from GTP
Step 1 of 1: GTP cyclohydrolase I (EC 3.5.4.16). Genes: folE (DDR33_01540, A0A2U2PMY0)
  GTP + H2O = 7,8-dihydroneopterin 3'-triphosphate + formate + H(+) [RHEA:17473]
